N(7)-methylguanine-tRNA biosynthesis in Epichloe festucae Fl1

Class: tRNA modification. Proteins placed by automatic annotation (unreviewed entries).

Member: tRNA (guanine(46)-N(7))-methyltransferase (EC 2.1.1.33). Genes: TRM8 (C2857_002837, A0A7U3SMA1)
  guanosine(46) in tRNA + S-adenosyl-L-methionine = N(7)-methylguanosine(46) in tRNA + S-adenosyl-L-homocysteine [RHEA:42708]
Other members. Genes: C2857_005543 (A0A7S9PW16)
